Pathway: Biosynthesis of various plant secondary metabolites - Yimella sp. cx-51
KEGG pathway yim00999
Organism: Yimella sp. cx-51 (Prokaryotes > Bacteria > Actinomycetota > Yimella)
Genes are placed on KEGG's reference pathway by orthology. The organism may not use every step.
Class: Metabolism > Biosynthesis of other secondary metabolites

Reactions:
L-Methionine => S-Adenosyl-L-methionine. Orthophosphate + Diphosphate + S-Adenosyl-L-methionine <=> ATP + L-Methionine + H2O (R00177, EC 2.5.1.6). Catalysed by S-adenosylmethionine synthetase: J5M86_06620.
cis-beta-D-Glucosyl-2-hydroxycinnamate => cis-2-Hydroxycinnamate. cis-beta-D-Glucosyl-2-hydroxycinnamate + H2O <=> cis-2-Hydroxycinnamate + D-Glucose (R04998, EC 3.2.1.21). Catalysed by beta-glucosidase: J5M86_12130.
